Protein biosynthesis > organelle machinery > translation initiation > initiation factor (IF-3)
Glycine max, MapMan bin assignment (PLAZA 5.0)

Identifier: 17.7.3.4
Parent bin: Protein biosynthesis > organelle machinery > translation initiation

Genes assigned to this bin (5):
- LOC100808433 (translation initiation factor IF3-1, mitochondrial)
- LOC100306622 (translation initiation factor IF3-1, mitochondrial)
- LOC100791411 (translation initiation factor IF3-4, chloroplastic)
- LOC100499836 (uncharacterized LOC100499836)
- LOC100780734 (translation initiation factor IF-3-like)
